S-adenosyl-L-methionine biosynthesis in Sulfobacillus thermosulfidooxidans DSM 9293

Class: Amino-acid biosynthesis. Proteins placed by automatic annotation (unreviewed entries).

Sub-pathway: S-adenosyl-L-methionine from L-methionine
Step 1 of 1: methionine adenosyltransferase (EC 2.5.1.6). Genes: metK (SAMN00768000_2095, A0A1W1WGN0)
  L-methionine + ATP + H2O = S-adenosyl-L-methionine + phosphate + diphosphate [RHEA:21080]
